Organism: Sus scrofa

Inferred computationally, by protein orthology, from the curated human pathway; names of forms and residue numbers follow that pathway's proteins.

Steps in order:

Step 1: Inhibin-A binding to TGFBR3
Inputs: INHIBIN-A [extracellular region] + TGFBR3 [plasma membrane]
Outputs: INHIBIN-A:TGFBR3 [plasma membrane]
Where:
  INHIBIN-A = complex of INHA, INHBA
  INHIBIN-A:TGFBR3 = complex of INHIBIN-A, TGFBR3
PMID: 11278442
Follows, from another pathway: TGFBR3 translocation to plasma membrane
Leads to: step 2

Step 2: InhibinA-TGFBR3 binding to ACVR2A
Inputs: INHIBIN-A:TGFBR3 + ACVR2A
Outputs: INHIBIN-A:TGFBR3:ACVR2A
Location: plasma membrane
Where:
  INHIBIN-A:TGFBR3:ACVR2A = complex of INHIBIN-A:TGFBR3, ACVR2A
PMID: 12493742, 10746731

Genes (4): ACVR2A, INHA, INHBA, TGFBR3

These steps make up the pathway: TGFBR3 regulates activin signaling
Reactome R-SSC-9839406

Parent pathway: Signaling by TGFBR3

PMID: 11278442, 12493742, 10746731